Amino sugar and nucleotide sugar metabolism - Campylobacter bilis
KEGG pathway cbii00520
Organism: Campylobacter bilis (Prokaryotes > Bacteria > Campylobacterota > Campylobacter)
Projected from a reference pathway through KEGG orthologs, so not all of it need apply to this organism.
Class: Metabolism > Glycan biosynthesis and metabolism

UDP-MurNAc biosynthesis, Fru-6P => UDP-MurNAc (module M00995, complete in this genome)
Step 1: D-Fructose 6-phosphate => D-Glucosamine 6-phosphate. L-Glutamine + D-Fructose 6-phosphate <=> L-Glutamate + D-Glucosamine 6-phosphate (R00768, EC 2.6.1.16). Catalysed by glutamine---fructose-6-phosphate transaminase (isomerizing): glmS (ACEN41_05875).
Step 2: D-Glucosamine 6-phosphate <=> alpha-D-Glucosamine 1-phosphate. alpha-D-Glucosamine 1-phosphate <=> D-Glucosamine 6-phosphate (R02060, EC 5.4.2.10). Catalysed by phosphoglucosamine mutase: glmM (ACEN41_01315).
Step 3: alpha-D-Glucosamine 1-phosphate => N-Acetyl-alpha-D-glucosamine 1-phosphate. Acetyl-CoA + alpha-D-Glucosamine 1-phosphate <=> CoA + N-Acetyl-alpha-D-glucosamine 1-phosphate (R05332, EC 2.3.1.157). Catalysed by bifunctional UDP-N-acetylglucosamine pyrophosphorylase / glucosamine-1-phosphate N-acetyltransferase: glmU (ACEN41_03490).
Step 4: N-Acetyl-alpha-D-glucosamine 1-phosphate => UDP-N-acetyl-alpha-D-glucosamine. UTP + N-Acetyl-alpha-D-glucosamine 1-phosphate <=> Diphosphate + UDP-N-acetyl-alpha-D-glucosamine (R00416, EC 2.7.7.23). Catalysed by bifunctional UDP-N-acetylglucosamine pyrophosphorylase / glucosamine-1-phosphate N-acetyltransferase: glmU.
Step 5: UDP-N-acetyl-alpha-D-glucosamine => UDP-N-acetyl-3-(1-carboxyvinyl)-D-glucosamine. Phosphoenolpyruvate + UDP-N-acetyl-alpha-D-glucosamine <=> UDP-N-acetyl-3-(1-carboxyvinyl)-D-glucosamine + Orthophosphate (R00660, EC 2.5.1.7). Catalysed by UDP-N-acetylglucosamine 1-carboxyvinyltransferase: murA (ACEN41_03665).
Step 6: UDP-N-acetyl-3-(1-carboxyvinyl)-D-glucosamine => UDP-N-acetylmuramate. UDP-N-acetylmuramate + NAD+ <=> UDP-N-acetyl-3-(1-carboxyvinyl)-D-glucosamine + NADH + H+ (R03191, EC 1.3.1.98). Catalysed by UDP-N-acetylmuramate dehydrogenase: ACEN41_07260. Alternatively: UDP-N-acetylmuramate + NADP+ <=> UDP-N-acetyl-3-(1-carboxyvinyl)-D-glucosamine + NADPH + H+ (R03192, EC 1.3.1.98). Catalysed by UDP-N-acetylmuramate dehydrogenase: ACEN41_07260.

UDP-Glc biosynthesis, Glc => UDP-Glc (module M00549, partly present)
Step 1: alpha-D-Glucose => alpha-D-Glucose 6-phosphate. Reaction R01786 or R02189. No gene is listed for this step.
Step 2: alpha-D-Glucose 6-phosphate <=> D-Glucose 1-phosphate. D-Glucose 1-phosphate <=> alpha-D-Glucose 6-phosphate (R00959, EC 5.4.2.2). Catalysed by phosphomannomutase / phosphoglucomutase: ACEN41_06035.
Step 3: D-Glucose 1-phosphate <=> UDP-glucose. UTP + D-Glucose 1-phosphate <=> Diphosphate + UDP-glucose (R00289, EC 2.7.7.9). Catalysed by UTP--glucose-1-phosphate uridylyltransferase: galU (ACEN41_06700).

Further reactions
D-Mannose 6-phosphate <=> D-Mannose 1-phosphate (R01818, EC 5.4.2.8). Catalysed by phosphomannomutase / phosphoglucomutase: ACEN41_06035.
UDP-glucose <=> UDP-alpha-D-galactose (R00291, EC 5.1.3.2). Catalysed by UDP-glucose 4-epimerase: galE (ACEN41_04895).
alpha-D-Glucose 6-phosphate <=> beta-D-Fructose 6-phosphate (R02740, EC 5.3.1.9). Catalysed by glucose-6-phosphate isomerase: ACEN41_06695.
alpha-D-Glucose 6-phosphate <=> D-Fructose 6-phosphate (R13199, EC 5.3.1.9). Catalysed by glucose-6-phosphate isomerase: ACEN41_06695.

Compounds on the reference map, across all species
UDP-glucose; D-Glucose; UDP-N-acetyl-alpha-D-glucosamine; UDP-alpha-D-galactose; D-Fructose 6-phosphate; D-Fructose; GDP-mannose; D-Glucose 1-phosphate; N-Acetyl-D-glucosamine; D-Mannose; UDP-glucuronate; D-Xylose; UDP-D-xylose; D-Glucuronate; UDP-N-acetyl-D-galactosamine; D-Arabinose; L-Arabinose; alpha-D-Glucose; D-Mannose 6-phosphate; GDP-L-fucose; D-Glucosamine; D-Galacturonate; D-Glucosamine 6-phosphate; N-Acetyl-D-glucosamine 6-phosphate; GDP-glucose; alpha-D-Galactose 1-phosphate; Chitin; ADP-glucose; CDP-glucose; UDP-D-galacturonate; D-Mannose 1-phosphate; N-Acetyl-D-mannosamine; alpha-D-Glucose 6-phosphate; Pectin; Chitosan; dTDP-glucose; UDP-L-arabinose; GDP-D-mannuronate; alpha-D-Galactose; L-Fucose; UDP-N-acetylmuramate; N-Acetyl-D-galactosamine; UDP-N-acetyl-D-mannosamine; UDP-apiose; Chitobiose; D-Galactosamine; GDP-L-galactose; 1,4-beta-D-Xylan; Arabinan; N-Acetylmuramate; L-Fucose 1-phosphate; UDP-alpha-D-galactofuranose; alpha-D-Xylose 1-phosphate; beta-L-Arabinose 1-phosphate; 1-Phospho-alpha-D-galacturonate; N-Acetyl-D-mannosamine 6-phosphate; N-Acetyl-alpha-D-glucosamine 1-phosphate; UDP-N-acetyl-3-(1-carboxyvinyl)-D-glucosamine; D-Glucuronate 1-phosphate; D-Glucosaminide; alpha-D-Glucosamine 1-phosphate; N-Acetyl-D-galactosamine 6-phosphate; D-Galactosamine 6-phosphate; UDP-6-sulfoquinovose; GDP-L-gulose; alpha-D-Arabinopyranose 1-phosphate; N-Acetylmuramic acid 6-phosphate; GDP-D-arabinopyranose; N-Acetyl-alpha-D-galactosamine 1-phosphate; UDP-L-arabinofuranose; 1,6-Anhydro-N-acetyl-beta-muramate; N-Acetylmuramic acid alpha-1-phosphate; alpha-D-Galactosamine 1-phosphate

Modules complete in this genome
UDP-GlcNAc biosynthesis, prokaryotes, Fru-6P => UDP-GlcNAc (M00909)
UDP-MurNAc biosynthesis, Fru-6P => UDP-MurNAc (M00995)

Related pathways
Glycolysis / Gluconeogenesis; Pentose and glucuronate interconversions; Fructose and mannose metabolism; Galactose metabolism; Starch and sucrose metabolism; Lipopolysaccharide biosynthesis; Biosynthesis of various nucleotide sugars; Peptidoglycan biosynthesis
